EMBL GEMs Hyphomonas beringensis 25B14 1: Arginine and proline metabolism
Organism: Hyphomonas beringensis 25B14 1
30 reactions and 30 genes.
The model file names no subsystems; reactions are grouped by the subsystem or pathway that their identifiers have in BiGG, VMH, KEGG or MetaCyc, so a group may be only a fragment of its pathway.

reaction | equation | compartment | EC | gene rule | PMID
4-aminobutyrate transaminase | 4-Aminobutanoate + 2-Oxoglutarate → L-Glutamate + Succinic semialdehyde | cytosol | 2.6.1.19 | WP_034791655.1 | -
N-acetylglutamate synthase | Acetyl-CoA + L-Glutamate → N-Acetyl-L-glutamate + Coenzyme A + H+ | cytosol | 2.3.1.1 | WP_034799786.1 | -
Acetylglutamate kinase | N-Acetyl-L-glutamate + ATP → N-Acetyl-L-glutamyl 5-phosphate + ADP | cytosol | 2.7.2.8 | WP_034792630.1 | -
N-acetyl-g-glutamyl-phosphate reductase | N-Acetyl-L-glutamate 5-semialdehyde + Nicotinamide adenine dinucleotide phosphate + Phosphate ⇌ N-Acetyl-L-glutamyl 5-phosphate + H+ + Nicotinamide adenine dinucleotide phosphate - reduced | cytosol | 1.2.1.38 | WP_034795862.1 | -
Acetylornithine transaminase | N2-Acetyl-L-ornithine + 2-Oxoglutarate ⇌ N-Acetyl-L-glutamate 5-semialdehyde + L-Glutamate | cytosol | 2.6.1.11 | WP_034791655.1 | -
Glutamate 5-kinase | ATP + L-Glutamate → ADP + L-Glutamate 5-phosphate | cytosol | 2.7.2.11 | WP_034798508.1 or WP_051601222.1 | -
Glutamate-5-semialdehyde dehydrogenase | L-Glutamate 5-phosphate + H+ + Nicotinamide adenine dinucleotide phosphate - reduced → L-Glutamate 5-semialdehyde + Nicotinamide adenine dinucleotide phosphate + Phosphate | cytosol | 1.2.1.41 | WP_034794599.1 or WP_034797602.1 | -
L-glutamate 5-semialdehyde dehydratase (spontaneous) | L-Glutamate 5-semialdehyde → 1-Pyrroline-5-carboxylate + H+ + H2O | cytosol | - | none (spontaneous) | -
1-pyrroline-5-carboxylate dehydrogenase | 1-Pyrroline-5-carboxylate + 2 H2O + Nicotinamide adenine dinucleotide → L-Glutamate + H+ + Nicotinamide adenine dinucleotide - reduced | cytosol | 1.5.1.12 | WP_034793551.1 | -
Pyrroline-5-carboxylate reductase | 1-Pyrroline-5-carboxylate + 2 H+ + Nicotinamide adenine dinucleotide phosphate - reduced → Nicotinamide adenine dinucleotide phosphate + L-Proline | cytosol | 1.5.1.2 | WP_034794431.1 or WP_034794602.1 | -
Proline dehydrogenase | Flavin adenine dinucleotide oxidized + L-Proline → 1-Pyrroline-5-carboxylate + Flavin adenine dinucleotide reduced + H+ | cytosol | 1.5.99.8 | WP_034793551.1 | -
Pyrroline-5-carboxylate reductase(nadh) | 1-Pyrroline-5-carboxylate + 2 H+ + Nicotinamide adenine dinucleotide - reduced → Nicotinamide adenine dinucleotide + L-Proline | cytosol | 1.5.99.8 | WP_034794431.1 | -
Gamma-hydroxybutyrate dehydrogenase (NADH) | H+ + Nicotinamide adenine dinucleotide - reduced + Succinic semialdehyde ⇌ Gamma-hydroxybutyrate + Nicotinamide adenine dinucleotide | cytosol | 1.1.1.61 | WP_034797734.1 | -
Succinate-semialdehyde dehydrogenase (NAD) | H2O + Nicotinamide adenine dinucleotide + Succinic semialdehyde → 2 H+ + Nicotinamide adenine dinucleotide - reduced + Succinate | cytosol | 1.2.1.24 | WP_034795116.1 or WP_034797734.1 or (WP_034794193.1 and WP_034797703.1) | -
Succinate-semialdehyde dehydrogenase (NADP) | H2O + Nicotinamide adenine dinucleotide phosphate + Succinic semialdehyde → 2 H+ + Nicotinamide adenine dinucleotide phosphate - reduced + Succinate | cytosol | 1.2.1.79 | WP_034792724.1 or WP_034794193.1 or WP_034795116.1 or WP_034797703.1 or (WP_034794193.1 and WP_034797703.1) | -
Aminopeptidase (pro-gly) | H2O + L-Prolinylglycine → Glycine + L-Proline | cytosol | - | WP_034789714.1 or WP_034793438.1 or WP_034796765.1 | -
Carbamoyl-phosphate synthase (glutamine-hydrolysing) | 2 ATP + L-Glutamine + H2O + Bicarbonate → 2 ADP + Carbamoyl phosphate + L-Glutamate + 2 H+ + Phosphate | cytosol | 6.3.5.5 | WP_034795745.1 or WP_081811264.1 or (WP_034795745.1 and WP_081811264.1) | -
Ornithine carbamoyltransferase | Carbamoyl phosphate + Ornithine ⇌ L-Citrulline + H+ + Phosphate | cytosol | 2.1.3.3 | WP_034794518.1 | -
Argininosuccinate synthase | L-Aspartate + ATP + L-Citrulline → AMP + N(omega)-(L-Arginino)succinate + H+ + Diphosphate | cytosol | 6.3.4.5 | WP_034792565.1 | -
Argininosuccinate lyase | N(omega)-(L-Arginino)succinate ⇌ L-Arginine + Fumarate | cytosol | 4.3.2.1 | WP_034796468.1 | -
Arginine decarboxylase | L-Arginine + H+ → Agmatine + CO2 | cytosol | 4.1.1.19 | - | -
Arginine succinyltransferase | L-Arginine + Succinyl-CoA → Coenzyme A + H+ + N2-Succinyl-L-arginine | cytosol | 2.3.1.109 | WP_034798761.1 | -
Succinylarginine dihydrolase | 2 H+ + 2 H2O + N2-Succinyl-L-arginine → CO2 + 2 Ammonium + N2-Succinyl-L-ornithine | cytosol | 3.5.3.23 | WP_034791655.1 or WP_034798757.1 | -
Succinylornithine transaminase | 2-Oxoglutarate + N2-Succinyl-L-ornithine → L-Glutamate + N2-Succinyl-L-glutamate 5-semialdehyde | cytosol | 2.6.1.81 | WP_034791655.1 | -
Succinylglutamic semialdehyde dehydrogenase | H2O + Nicotinamide adenine dinucleotide + N2-Succinyl-L-glutamate 5-semialdehyde → 2 H+ + Nicotinamide adenine dinucleotide - reduced + N2-Succinyl-L-glutamate | cytosol | 1.2.1.71 | WP_034798759.1 | -
Succinylglutamate desuccinylase | H2O + N2-Succinyl-L-glutamate → L-Glutamate + Succinate | cytosol | 3.5.1.96 | - | -
Ornithine cyclodeaminase | Ornithine → Ammonium + L-Proline | cytosol | 4.3.1.12 | WP_034790121.1 or WP_051601468.1 | -
Ornithine Decarboxylase | H+ + Ornithine → CO2 + Putrescine | cytosol | 4.1.1.17 | WP_034793543.1 | -
Putrescine Transaminase | 2-Oxoglutarate + Putrescine → 4-Aminobutanal + L-Glutamate | cytosol | 2.6.1.82 | - | -
Ornithine transaminase | 2-Oxoglutarate + Ornithine → L-Glutamate + L-Glutamate 5-semialdehyde | cytosol | 2.6.1.13 | WP_034791655.1 | -